EMBL GEMs Actinomyces marimammalium DSM 15383: Cell Envelope Biosynthesis
Organism: Actinomyces marimammalium DSM 15383
60 reactions and 25 genes.
The model file names no subsystems; reactions are grouped by the subsystem or pathway that their identifiers have in BiGG, VMH, KEGG or MetaCyc, so a group may be only a fragment of its pathway.

1. D-alanine-D-alanine ligase (reversible), EC 6.3.2.4
   2 D-Alanine + ATP ⇌ ADP + D-Alanyl-D-alanine + H+ + Phosphate  (cytosol)
   Genes: WP_075360806.1 or WP_075361596.1

2. UDP-N-acetylmuramoyl-L-alanyl-D-glutamyl-meso-2,6-diaminopimeloyl-D-alanyl-D-alanine synthetase, EC 6.3.2.10
   D-Alanyl-D-alanine + ATP + UDP-N-acetylmuramoyl-L-alanyl-D-gamma-glutamyl-meso-2,6-diaminopimelate → ADP + H+ + Phosphate + UDP-N-acetylmuramoyl-L-alanyl-D-glutamyl-meso-2,6-diaminopimeloyl-D-alanyl-D-alanine  (cytosol)
   Genes: WP_075361485.1

3. Phospho-N-acetylmuramoyl-pentapeptide-transferase (meso-2,6-diaminopimelate), EC 2.7.8.13
   Undecaprenyl phosphate + UDP-N-acetylmuramoyl-L-alanyl-D-glutamyl-meso-2,6-diaminopimeloyl-D-alanyl-D-alanine → Undecaprenyl-diphospho-N-acetylmuramoyl-L-alanyl-D-glutamyl-meso-2,6-diaminopimeloyl-D-alanyl-D-alanine + UMP  (cytosol)
   Genes: WP_075361484.1

4. UDP-N-acetylglucosamine-N-acetylmuramyl-(pentapeptide)pyrophosphoryl-undecaprenol N-acetylglucosamine transferase, EC 2.4.1.227
   UDP-N-acetyl-D-glucosamine + Undecaprenyl-diphospho-N-acetylmuramoyl-L-alanyl-D-glutamyl-meso-2,6-diaminopimeloyl-D-alanyl-D-alanine → H+ + Undecaprenyl-diphospho-N-acetylmuramoyl-(N-acetylglucosamine)-L-ala-D-glu-meso-2,6-diaminopimeloyl-D-ala-D-ala + UDP  (cytosol)
   Genes: WP_075361481.1

5. PBP substrate translocator
   Undecaprenyl-diphospho-N-acetylmuramoyl-(N-acetylglucosamine)-L-ala-D-glu-meso-2,6-diaminopimeloyl-D-ala-D-ala [cytosol] ⇌ Undecaprenyl-diphospho-N-acetylmuramoyl-(N-acetylglucosamine)-L-ala-D-glu-meso-2,6-diaminopimeloyl-D-ala-D-ala [extracellular space]
   Genes: WP_075361310.1

6. Murein polymerizing transglycosylase 2 (three linked units)
   Two linked disacharide pentapeptide murein units (uncrosslinked, middle of chain) + Undecaprenyl-diphospho-N-acetylmuramoyl-(N-acetylglucosamine)-L-ala-D-glu-meso-2,6-diaminopimeloyl-D-ala-D-ala → H+ + Three linked disacharide pentapeptide murein units (uncrosslinked, middle of chain) + Undecaprenyl diphosphate  (extracellular space)
   Genes: WP_075360811.1

7. Murein crosslinking transpeptidase 1A:(A2pm->D-ala) (periplasm)
   Three linked disacharide pentapeptide murein units (uncrosslinked, middle of chain) → 2 D-Alanine + Three disacharide linked murein units (pentapeptide crosslinked tetrapeptide (A2pm->D-ala) tetrapeptide corsslinked tetrapeptide (A2pm->D-ala)) (middle of chain)  (extracellular space)
   Genes: WP_075360811.1

8. Murein polymerizing transglycosylase
   2 Undecaprenyl-diphospho-N-acetylmuramoyl-(N-acetylglucosamine)-L-ala-D-glu-meso-2,6-diaminopimeloyl-D-ala-D-ala → 2 H+ + Two linked disacharide pentapeptide murein units (uncrosslinked, middle of chain) + 2 Undecaprenyl diphosphate  (extracellular space)
   Genes: WP_075360811.1

9. Murein crosslinking transpeptidase 1A:(A2pm->D-ala) (periplasm)
   Two linked disacharide pentapeptide murein units (uncrosslinked, middle of chain) → D-Alanine + Two disacharide linked murein units, pentapeptide crosslinked tetrapeptide (A2pm->D-ala) (middle of chain)  (extracellular space)
   Genes: WP_075360811.1

10. Murein crosslinking transpeptidase 1B:(A2pm->A2pm) (periplasm)
   Two linked disacharide pentapeptide murein units (uncrosslinked, middle of chain) → D-Alanyl-D-alanine + Two disacharide linked murein units, pentapeptide corsslinked tripeptide (A2pm->A2pm) (middle of chain)  (extracellular space)
   Genes: WP_075360811.1

11. Fatty-acid-CoA ligase (decanoate transport via vectoral Co-A coupling)
   ATP [cytosol] + CoA [cytosol] + Decanoate (n-C10:0) [periplasm] + H+ [periplasm] → AMP [cytosol] + Decanoyl-CoA (n-C10:0CoA) [cytosol] + H+ [cytosol] + Diphosphate [cytosol]
   Genes: WP_075361397.1 or WP_075361493.1

12. Fatty-acid-CoA thioesterase (decanoate), EC 3.1.2.2
   Decanoyl-CoA (n-C10:0CoA) + H2O → CoA + Decanoate (n-C10:0) + H+  (cytosol)
   Genes: WP_075361590.1

13. Fatty-acid-CoA ligase (dodecanoate transport via vectoral Co-A coupling)
   ATP [cytosol] + CoA [cytosol] + Dodecanoate (n-C12:0) [periplasm] + H+ [periplasm] → AMP [cytosol] + Dodecanoyl-CoA (n-C12:0CoA) [cytosol] + H+ [cytosol] + Diphosphate [cytosol]
   Genes: WP_075361397.1 or WP_075361493.1

14. Fatty-acid-CoA thioesterase (dodecanoate), EC 3.1.2.2
   Dodecanoyl-CoA (n-C12:0CoA) + H2O → CoA + Dodecanoate (n-C12:0) + H+  (cytosol)
   Genes: WP_075361590.1

15. Acyl-[acyl-carrier-protein] synthetase  (n-C12:0), EC 6.2.1.
   Acyl carrier protein + ATP + Dodecanoate (n-C12:0) → AMP + Dodecanoyl-ACP (n-C12:0ACP) + Diphosphate  (cytosol)

16. 3-oxoacyl-[acyl-carrier-protein] synthase (n-C14:0), EC 2.3.1.86
   Dodecanoyl-ACP (n-C12:0ACP) + H+ + Malonyl-[acyl-carrier protein] → 3-Oxotetradecanoyl-[acyl-carrier protein] + Acyl carrier protein + CO2  (cytosol)

17. 3-oxoacyl-[acyl-carrier-protein] reductase (n-C14:0), EC 2.3.1.86
   3-Oxotetradecanoyl-[acyl-carrier protein] + H+ + NADPH ⇌ (R)-3-Hydroxytetradecanoyl-[acyl-carrier protein] + NADP+  (cytosol)
   Genes: WP_075361429.1

18. Acyl-[acyl-carrier-protein] synthetase (n-C14:0), EC 6.2.1.20
   Acyl carrier protein + ATP + Tetradecanoate (n-C14:0) → AMP + Myristoyl-ACP (n-C14:0ACP) + Diphosphate  (cytosol)

19. Acyl-[acyl-carrier-protein] synthetase  (n-C16:0), EC 6.2.1.20
   Acyl carrier protein + ATP + Hexadecanoate (n-C16:0) → AMP + Palmitoyl-ACP (n-C16:0ACP) + Diphosphate  (cytosol)

20. Acyl-[acyl-carrier-protein] synthetase  (n-C18:0), EC 6.2.1.20
   Acyl carrier protein + ATP + Octadecanoate (n-C18:0) → AMP + Octadecanoyl-ACP (n-C18:0ACP) + Diphosphate  (cytosol)

21. Acyl-[acyl-carrier-protein] synthetase  (n-C8:0), EC 6.2.1.
   Acyl carrier protein + ATP + Octanoate (n-C8:0) → AMP + Octanoyl-ACP (n-C8:0ACP) + Diphosphate  (cytosol)

22. Fatty-acid-CoA ligase (tetradecanoate transport via vectoral Co-A coupling)
   ATP [cytosol] + CoA [cytosol] + H+ [periplasm] + Tetradecanoate (n-C14:0) [periplasm] → AMP [cytosol] + H+ [cytosol] + Diphosphate [cytosol] + Tetradecanoyl-CoA (n-C14:0CoA) [cytosol]
   Genes: WP_075361397.1 or WP_075361493.1

23. Fatty-acid-CoA thioesterase (tetradecanoate), EC 3.1.2.2
   H2O + Tetradecanoyl-CoA (n-C14:0CoA) → CoA + H+ + Tetradecanoate (n-C14:0)  (cytosol)
   Genes: WP_075361590.1

24. Fatty-acid-CoA ligase (tetradecenoate transport via vectoral Co-A coupling)
   ATP [cytosol] + CoA [cytosol] + H+ [periplasm] + Tetradecenoate (n-C14:1) [periplasm] → AMP [cytosol] + H+ [cytosol] + Diphosphate [cytosol] + Tetradecenoyl-CoA (n-C14:1CoA) [cytosol]
   Genes: WP_075361397.1 or WP_075361493.1

25. Fatty-acid-CoA thioesterase (tetradecenoate)
   H2O + Tetradecenoyl-CoA (n-C14:1CoA) → CoA + H+ + Tetradecenoate (n-C14:1)  (cytosol)
   Genes: WP_075361590.1

26. Fatty-acid-CoA ligase (hexadecanoate transport via vectoral Co-A coupling)
   ATP [cytosol] + CoA [cytosol] + H+ [periplasm] + Hexadecanoate (n-C16:0) [periplasm] → AMP [cytosol] + H+ [cytosol] + Palmitoyl-CoA (n-C16:0CoA) [cytosol] + Diphosphate [cytosol]
   Genes: WP_075361397.1 or WP_075361493.1

27. Fatty-acid-CoA thioesterase (hexadecanoate), EC 3.1.2.22
   H2O + Palmitoyl-CoA (n-C16:0CoA) → CoA + H+ + Hexadecanoate (n-C16:0)  (cytosol)
   Genes: WP_075361590.1

28. Fatty-acid-CoA ligase (hexadecenoate transport via vectoral Co-A coupling)
   ATP [cytosol] + CoA [cytosol] + H+ [periplasm] + Hexadecenoate (n-C16:1) [periplasm] → AMP [cytosol] + H+ [cytosol] + Hexadecenoyl-CoA (n-C16:1CoA) [cytosol] + Diphosphate [cytosol]
   Genes: WP_075361397.1 or WP_075361493.1

29. Fatty-acid-CoA thioesterase (hexadecenoate)
   H2O + Hexadecenoyl-CoA (n-C16:1CoA) → CoA + H+ + Hexadecenoate (n-C16:1)  (cytosol)
   Genes: WP_075361590.1

30. Fatty-acid-CoA ligase (octadecanoate transport via vectoral Co-A coupling)
   ATP [cytosol] + CoA [cytosol] + H+ [periplasm] + Octadecanoate (n-C18:0) [periplasm] → AMP [cytosol] + H+ [cytosol] + Diphosphate [cytosol] + Stearoyl-CoA (n-C18:0CoA) [cytosol]
   Genes: WP_075361397.1 or WP_075361493.1

31. Fatty-acid-CoA thioesterase (octadecanoate), EC 3.1.2.2
   H2O + Stearoyl-CoA (n-C18:0CoA) → CoA + H+ + Octadecanoate (n-C18:0)  (cytosol)
   Genes: WP_075361590.1

32. Fatty-acid-CoA ligase (octadecenoate transport via vectoral Co-A coupling)
   ATP [cytosol] + CoA [cytosol] + H+ [periplasm] + Octadecenoate (n-C18:1) [periplasm] → AMP [cytosol] + H+ [cytosol] + Octadecenoyl-CoA (n-C18:1CoA) [cytosol] + Diphosphate [cytosol]
   Genes: WP_075361397.1 or WP_075361493.1

33. Fatty-acid-CoA thioesterase (octadecenoate)
   H2O + Octadecenoyl-CoA (n-C18:1CoA) → CoA + H+ + Octadecenoate (n-C18:1)  (cytosol)
   Genes: WP_075361590.1

34. Fatty-acid-CoA ligase (hexanoate transport via vectoral Co-A coupling)
   ATP [cytosol] + CoA [cytosol] + H+ [periplasm] + Hexanoate (n-C6:0) [periplasm] → AMP [cytosol] + H+ [cytosol] + Hexanoyl-CoA (n-C6:0CoA) [cytosol] + Diphosphate [cytosol]
   Genes: WP_075361397.1 or WP_075361493.1

35. Fatty-acid-CoA thioesterase (hexanoate)
   H2O + Hexanoyl-CoA (n-C6:0CoA) → CoA + H+ + Hexanoate (n-C6:0)  (cytosol)
   Genes: WP_075361590.1

36. Fatty-acid-CoA ligase (octanoate transport via vectoral Co-A coupling)
   ATP [cytosol] + CoA [cytosol] + H+ [periplasm] + Octanoate (n-C8:0) [periplasm] → AMP [cytosol] + H+ [cytosol] + Octanoyl-CoA (n-C8:0CoA) [cytosol] + Diphosphate [cytosol]
   Genes: WP_075361397.1 or WP_075361493.1

37. Fatty-acid-CoA thioesterase (octanoate)
   H2O + Octanoyl-CoA (n-C8:0CoA) → CoA + H+ + Octanoate (n-C8:0)  (cytosol)
   Genes: WP_075361590.1

38. Glucosamine-1-phosphate N-acetyltransferase, EC 2.3.1.157
   Acetyl-CoA + D-Glucosamine 1-phosphate → N-Acetyl-D-glucosamine 1-phosphate + CoA + H+  (cytosol)
   Genes: WP_075360752.1

39. UDP-N-acetylglucosamine diphosphorylase, EC 2.7.7.23
   N-Acetyl-D-glucosamine 1-phosphate + H+ + UTP → Diphosphate + UDP-N-acetyl-D-glucosamine  (cytosol)
   Genes: WP_075360752.1

40. UDP-N-acetylglucosamine 1-carboxyvinyltransferase, EC 2.5.1.7
   Phosphoenolpyruvate + UDP-N-acetyl-D-glucosamine → Phosphate + UDP-N-acetyl-3-O-(1-carboxyvinyl)-D-glucosamine  (cytosol)
   Genes: WP_075361601.1

41. UDP-N-acetylenolpyruvoylglucosamine reductase, EC 1.3.1.98
   H+ + NADPH + UDP-N-acetyl-3-O-(1-carboxyvinyl)-D-glucosamine → NADP+ + UDP-N-acetylmuramate  (cytosol)
   Genes: WP_084543759.1

42. UDP-N-acetylmuramoyl-L-alanine synthetase, EC 6.3.2.8
   L-Alanine + ATP + UDP-N-acetylmuramate → ADP + H+ + Phosphate + UDP-N-acetylmuramoyl-L-alanine  (cytosol)
   Genes: WP_075361480.1

43. UDP-N-acetylmuramoyl-L-alanyl-D-glutamate synthetase, EC 6.3.2.9
   ATP + D-Glutamate + UDP-N-acetylmuramoyl-L-alanine → ADP + H+ + Phosphate + UDP-N-acetylmuramoyl-L-alanyl-D-glutamate  (cytosol)
   Genes: WP_075361483.1

44. UDP-N-acetylmuramoyl-L-alanyl-D-glutamyl-meso-2,6-diaminopimelate synthetase, EC 6.3.2.13
   Meso-2,6-Diaminoheptanedioate + ATP + UDP-N-acetylmuramoyl-L-alanyl-D-glutamate → ADP + H+ + Phosphate + UDP-N-acetylmuramoyl-L-alanyl-D-gamma-glutamyl-meso-2,6-diaminopimelate  (cytosol)
   Genes: WP_075360653.1

45. Alpha-D-glucose cytidylyltransferase, EC 2.7.7.33
   CTP + D-Glucose 1-phosphate + H+ ⇌ Diphosphate + CDP-glucose  (cytosol)

46. CDP glucose 4 6 dehydratase, EC 4.2.1.45
   CDP-glucose → H2O + CDP-4-dehydro-6-deoxy-D-glucose  (cytosol)

47. CDP 4 dehydro 6 deoxyglucose reductase
   H+ + NADH + CDP-4-dehydro-6-deoxy-D-glucose → H2O + NAD+ + CDP-4-dehydro-3-6-dideoxy-D-glucose  (cytosol)

48. CDP abequose synthase
   H+ + NADH + CDP-4-dehydro-3-6-dideoxy-D-glucose → NAD+ + CDP-abequose  (cytosol)

49. Glucose-1-phosphate thymidylyltransferase, EC 2.7.7.24
   DTTP + D-Glucose 1-phosphate + H+ → DTDPglucose + Diphosphate  (cytosol)
   Genes: WP_075361044.1

50. DTDPglucose 4,6-dehydratase, EC 4.2.1.46
   DTDPglucose → DTDP-4-dehydro-6-deoxy-D-glucose + H2O  (cytosol)
   Genes: WP_075361043.1

51. DTDP-4-dehydrorhamnose 3,5-epimerase, EC 5.1.3.13
   DTDP-4-dehydro-6-deoxy-D-glucose → DTDP-4-dehydro-6-deoxy-L-mannose  (cytosol)

52. DTDP-4-dehydrorhamnose reductase, EC 1.1.1.133
   DTDP-4-dehydro-6-deoxy-L-mannose + H+ + NADPH → DTDP-L-rhamnose + NADP+  (cytosol)

53. UTP-glucose-1-phosphate uridylyltransferase (irreversible), EC 2.7.7.9
   D-Glucose 1-phosphate + H+ + UTP → Diphosphate + UDPglucose  (cytosol)
   Genes: WP_075360752.1

54. UDPglucose 6-dehydrogenase, EC 1.1.1.22
   H2O + 2 NAD+ + UDPglucose → 3 H+ + 2 NADH + UDP-D-glucuronate  (cytosol)
   Genes: WP_075361050.1

55. Glutamine-fructose-6-phosphate transaminase, EC 2.6.1.16
   D-Fructose 6-phosphate + L-Glutamine → D-Glucosamine 6-phosphate + L-Glutamate  (cytosol)
   Genes: WP_075362011.1

56. Phosphoglucosamine mutase, EC 5.4.2.10
   D-Glucosamine 1-phosphate ⇌ D-Glucosamine 6-phosphate  (cytosol)
   Genes: WP_075360728.1 or WP_075362116.1

57. Glutamate racemase, EC 5.1.1.3
   D-Glutamate ⇌ L-Glutamate  (cytosol)
   Genes: WP_075361895.1

58. Mannose-1-phosphate guanylyltransferase (GDP), EC 2.7.7.22
   GDP + H+ + D-Mannose 1-phosphate → GDP-D-mannose + Phosphate  (cytosol)

59. O-antigen Acetyl-Transferase
   Acetyl-CoA + Undecaprenyl diphosphate galactose-rhamnose-mannose-abequose → CoA + Undecaprenyl diphosphate galactose-rhamnose-mannose-abequose-acetyl  (cytosol)

60. Undecaprenyl-diphosphatase
   H2O + Undecaprenyl diphosphate → H+ + Phosphate + Undecaprenyl phosphate  (cytosol)
   Genes: WP_075361432.1